RNA polymerase in Terricaulis silvestris 0127 4

Genome GCF_009792355.1 (Alphaproteobacteria); 7 of 16 orthologous groups present.

- RpoA, DNA-directed RNA polymerase, alpha subunit/40 kD subunit (COG0202): DSM104635_RS09240 (WP_158768052.1, 339 aa)
- RpoB, DNA-directed RNA polymerase, beta subunit/140 kD subunit (COG0085): DSM104635_RS15660 (WP_158767108.1, 1364 aa)
- RpoC, DNA-directed RNA polymerase, beta' subunit/160 kD subunit (COG0086): DSM104635_RS15655 (WP_158767107.1, 1385 aa)
- RpoD, DNA-directed RNA polymerase, sigma subunit (sigma70/sigma32) (COG0568): DSM104635_RS00225 (WP_158764252.1, 294 aa), DSM104635_RS05680 (WP_158765275.1, 304 aa), DSM104635_RS15460 (WP_158768122.1, 689 aa)
- RpoE, DNA-directed RNA polymerase specialized sigma subunit, sigma24 family (COG1595): DSM104635_RS01685 (WP_158764529.1, 193 aa), DSM104635_RS03340 (WP_158764841.1, 262 aa), DSM104635_RS03350 (WP_158764842.1, 181 aa), DSM104635_RS09020 (WP_158765885.1, 170 aa), DSM104635_RS11620 (WP_158766359.1, 185 aa), DSM104635_RS11965 (WP_228446053.1, 191 aa), DSM104635_RS13960 (WP_158766791.1, 181 aa), DSM104635_RS14205 (WP_158766836.1, 181 aa), DSM104635_RS14240 (WP_158766843.1, 180 aa), DSM104635_RS14410 (WP_228445703.1, 185 aa), DSM104635_RS17990 (WP_158767549.1, 158 aa)
- RpoN, DNA-directed RNA polymerase specialized sigma subunit, sigma54 homolog (COG1508): DSM104635_RS01450 (WP_158764486.1, 493 aa)
- RpoZ, DNA-directed RNA polymerase, subunit K/omega (COG1758): DSM104635_RS10745 (WP_158766193.1, 116 aa)
Not found in this genome: RpoE (COG3343), RpoEps (COG5503), RpoF (COG1460), FliA (COG1191), RPB5 (COG2012), RPB7 (COG1095), RPB9 (COG1594), RPB11 (COG1761), RPC10 (COG1996)
